# Photosynthesis > photophosphorylation > photosystem I > PS-I complex > component *(PsaJ)

Organism: Solanum tuberosum
Source: MapMan bin assignment (Mercator4 v7, UniTato)

Genes assigned to this bin (2):
- Sotub01g017180
- Sotub02g008440

Identifier: 1.1.4.2.10
Parent bin: Photosynthesis > photophosphorylation > photosystem I > PS-I complex
